Cell Envelope Biosynthesis in Syntrophorhabdus aromaticivorans UI
Subsystem of EMBL GEMs Syntrophorhabdus aromaticivorans UI, a genome-scale metabolic model of Syntrophorhabdus aromaticivorans UI. It holds 104 reactions and 38 genes.
The model file names no subsystems; reactions are grouped by the subsystem or pathway that their identifiers have in BiGG, VMH, KEGG or MetaCyc, so a group may be only a fragment of its pathway.

reaction | equation | compartment | EC | gene rule | PMID
3-oxoacyl-[acyl-carrier-protein] reductase (n-C4:0) | Acetoacetyl-ACP + H+ + NADPH ⇌ (3R)-3-Hydroxyacyl-[acyl-carrier protein] + NADP+ | cytosol | 1.1.1.100 | WP_028894619.1 or WP_028894969.1 or WP_028895140.1 or WP_038002313.1 | -
3-hydroxyacyl-[acyl-carrier-protein] dehydratase (n-C4:0) | (3R)-3-Hydroxyacyl-[acyl-carrier protein] → But-2-enoyl-[acyl-carrier protein] + H2O | cytosol | 4.2.1.58 | WP_038002284.1 | -
Enoyl-[acyl-carrier-protein] reductase (NADH) (n-C4:0) | But-2-enoyl-[acyl-carrier protein] + H+ + NADH → Butyryl-ACP (n-C4:0ACP) + NAD+ | cytosol | 2.3.1.- | - | -
3-oxoacyl-[acyl-carrier-protein] synthase (n-C6:0) | Butyryl-ACP (n-C4:0ACP) + H+ + Malonyl-[acyl-carrier protein] → 3-Oxohexanoyl-[acyl-carrier protein] + Acyl carrier protein + CO2 | cytosol | 2.3.1.86 | WP_028894026.1 or WP_028895018.1 | -
3-oxoacyl-[acyl-carrier-protein] reductase (n-C6:0) | 3-Oxohexanoyl-[acyl-carrier protein] + H+ + NADPH ⇌ (R)-3-Hydroxyhexanoyl-[acyl-carrier protein] + NADP+ | cytosol | 2.3.1.86 | WP_028894619.1 or WP_028894969.1 or WP_028895140.1 or WP_038002313.1 | -
3-hydroxyacyl-[acyl-carrier-protein] dehydratase (n-C6:0) | (R)-3-Hydroxyhexanoyl-[acyl-carrier protein] → H2O + Trans-Hex-2-enoyl-[acyl-carrier protein] | cytosol | 4.2.1.59 | WP_038002284.1 | -
Enoyl-[acyl-carrier-protein] reductase (NADH) (n-C6:0) | H+ + NADH + Trans-Hex-2-enoyl-[acyl-carrier protein] → Hexanoyl-ACP (n-C6:0ACP) + NAD+ | cytosol | 2.3.1.- | - | -
3-oxoacyl-[acyl-carrier-protein] synthase (n-C8:0) | H+ + Hexanoyl-ACP (n-C6:0ACP) + Malonyl-[acyl-carrier protein] → 3-Oxooctanoyl-[acyl-carrier protein] + Acyl carrier protein + CO2 | cytosol | 2.3.1.86 | WP_028894026.1 or WP_028895018.1 | -
3-oxoacyl-[acyl-carrier-protein] reductase (n-C8:0) | 3-Oxooctanoyl-[acyl-carrier protein] + H+ + NADPH ⇌ (R)-3-Hydroxyoctanoyl-[acyl-carrier protein] + NADP+ | cytosol | 2.3.1.86 | WP_028894619.1 or WP_028894969.1 or WP_028895140.1 or WP_038002313.1 | -
3-hydroxyacyl-[acyl-carrier-protein] dehydratase (n-C8:0) | (R)-3-Hydroxyoctanoyl-[acyl-carrier protein] → H2O + Trans-Oct-2-enoyl-[acyl-carrier protein] | cytosol | 4.2.1.59 | WP_038002284.1 | -
Enoyl-[acyl-carrier-protein] reductase (NADH) (n-C8:0) | H+ + NADH + Trans-Oct-2-enoyl-[acyl-carrier protein] → NAD+ + Octanoyl-ACP (n-C8:0ACP) | cytosol | 2.3.1.- | - | -
3-oxoacyl-[acyl-carrier-protein] synthase (n-C10:0) | H+ + Malonyl-[acyl-carrier protein] + Octanoyl-ACP (n-C8:0ACP) → 3-Oxodecanoyl-[acyl-carrier protein] + Acyl carrier protein + CO2 | cytosol | 2.3.1.86 | WP_028894026.1 or WP_028895018.1 | -
3-oxoacyl-[acyl-carrier-protein] reductase (n-C10:0) | 3-Oxodecanoyl-[acyl-carrier protein] + H+ + NADPH ⇌ (R)-3-Hydroxydecanoyl-[acyl-carrier protein] + NADP+ | cytosol | 2.3.1.86 | WP_028894619.1 or WP_028894969.1 or WP_028895140.1 or WP_038002313.1 | -
3-hydroxyacyl-[acyl-carrier-protein] dehydratase (n-C10:0) | (R)-3-Hydroxydecanoyl-[acyl-carrier protein] → H2O + Trans-Dec-2-enoyl-[acyl-carrier protein] | cytosol | 4.2.1.59 | WP_038002284.1 | -
Trans-2-decenoyl-ACP isomerase | Trans-Dec-2-enoyl-[acyl-carrier protein] ⇌ Cis-dec-3-enoyl-[acyl-carrier protein] (n-C10:1) | cytosol | - | WP_038002284.1 | -
3-oxoacyl-[acyl-carrier-protein] synthase (n-C12:1) | Cis-dec-3-enoyl-[acyl-carrier protein] (n-C10:1) + H+ + Malonyl-[acyl-carrier protein] → 3-oxo-cis-dodec-5-enoyl-[acyl-carrier protein] + Acyl carrier protein + CO2 | cytosol | 2.3.1.41 | WP_028894026.1 or WP_028895018.1 | -
3-oxoacyl-[acyl-carrier-protein] reductase (n-C12:1) | 3-oxo-cis-dodec-5-enoyl-[acyl-carrier protein] + H+ + NADPH → (R)-3-hydroxy-cis-dodec-5-enoyl-[acyl-carrier protein] + NADP+ | cytosol | 1.1.1.100 | WP_028894619.1 or WP_028894969.1 or WP_028895140.1 or WP_038002313.1 | -
3-hydroxyacyl-[acyl-carrier-protein] dehydratase (n-C12:1) | (R)-3-hydroxy-cis-dodec-5-enoyl-[acyl-carrier protein] → H2O + Trans-3-cis-5-dodecenoyl-[acyl-carrier protein] | cytosol | 4.2.1.61 | WP_038002284.1 | -
Enoyl-[acyl-carrier-protein] reductase (NADH) (n-C12:1) | H+ + NADH + Trans-3-cis-5-dodecenoyl-[acyl-carrier protein] → Cis-dodec-5-enoyl-[acyl-carrier protein] (n-C12:1) + NAD+ | cytosol | 1.3.1.9 | - | -
3-oxoacyl-[acyl-carrier-protein] synthase (n-C14:1) | Cis-dodec-5-enoyl-[acyl-carrier protein] (n-C12:1) + H+ + Malonyl-[acyl-carrier protein] → 3-oxo-cis-myristol-7-eoyl-[acyl-carrier protein] + Acyl carrier protein + CO2 | cytosol | 2.3.1.41 | WP_028894026.1 or WP_028895018.1 | -
3-oxoacyl-[acyl-carrier-protein] reductase (n-C14:1) | 3-oxo-cis-myristol-7-eoyl-[acyl-carrier protein] + H+ + NADPH → (R)-3-hydroxy-cis-myristol-7-eoyl-[acyl-carrier protein] + NADP+ | cytosol | 1.1.1.100 | WP_028894619.1 or WP_028894969.1 or WP_028895140.1 or WP_038002313.1 | -
3-hydroxyacyl-[acyl-carrier-protein] dehydratase (n-C14:1) | (R)-3-hydroxy-cis-myristol-7-eoyl-[acyl-carrier protein] → H2O + Trans-3-cis-7-myristoleoyl-[acyl-carrier protein] | cytosol | 4.2.1.61 | WP_038002284.1 | -
Enoyl-[acyl-carrier-protein] reductase (NADH) (n-C14:1) | H+ + NADH + Trans-3-cis-7-myristoleoyl-[acyl-carrier protein] → NAD+ + Cis-tetradec-7-enoyl-[acyl-carrier protein] (n-C14:1) | cytosol | 1.3.1.9 | - | -
3-oxoacyl-[acyl-carrier-protein] synthase (n-C16:1) | H+ + Malonyl-[acyl-carrier protein] + Cis-tetradec-7-enoyl-[acyl-carrier protein] (n-C14:1) → 3-oxo-cis-palm-9-eoyl-[acyl-carrier protein] + Acyl carrier protein + CO2 | cytosol | 2.3.1.41 | WP_028894026.1 or WP_028895018.1 | -
3-oxoacyl-[acyl-carrier-protein] reductase (n-C16:1) | 3-oxo-cis-palm-9-eoyl-[acyl-carrier protein] + H+ + NADPH → (R)-3-hydroxy-cis-palm-9-eoyl-[acyl-carrier protein] + NADP+ | cytosol | 1.1.1.100 | WP_028894619.1 or WP_028894969.1 or WP_028895140.1 or WP_038002313.1 | -
3-hydroxyacyl-[acyl-carrier-protein] dehydratase (n-C16:1) | (R)-3-hydroxy-cis-palm-9-eoyl-[acyl-carrier protein] → H2O + Trans-3-cis-9-palmitoleoyl-[acyl-carrier protein] | cytosol | 4.2.1.61 | WP_038002284.1 | -
Enoyl-[acyl-carrier-protein] reductase (NADH) (n-C16:1) | H+ + NADH + Trans-3-cis-9-palmitoleoyl-[acyl-carrier protein] → Cis-hexadec-9-enoyl-[acyl-carrier protein] (n-C16:1) + NAD+ | cytosol | 1.3.1.9 | - | -
3-oxoacyl-[acyl-carrier-protein] synthase (n-C18:1) | H+ + Cis-hexadec-9-enoyl-[acyl-carrier protein] (n-C16:1) + Malonyl-[acyl-carrier protein] → 3-oxo-cis-vacc-11-enoyl-[acyl-carrier protein] + Acyl carrier protein + CO2 | cytosol | 2.3.1.179 | WP_028894026.1 or WP_028895018.1 | -
3-oxoacyl-[acyl-carrier-protein] reductase (n-C18:1) | 3-oxo-cis-vacc-11-enoyl-[acyl-carrier protein] + H+ + NADPH → (R)-3-hydroxy-cis-vacc-11-enoyl-[acyl-carrier protein] + NADP+ | cytosol | 1.1.1.100 | WP_028894619.1 or WP_028894969.1 or WP_028895140.1 or WP_038002313.1 | -
3-hydroxyacyl-[acyl-carrier-protein] dehydratase (n-C18:1) | (R)-3-hydroxy-cis-vacc-11-enoyl-[acyl-carrier protein] → H2O + Trans-3-cis-11-vacceoyl-[acyl-carrier protein] | cytosol | 4.2.1.61 | WP_038002284.1 | -
Enoyl-[acyl-carrier-protein] reductase (NADH) (n-C18:1) | H+ + NADH + Trans-3-cis-11-vacceoyl-[acyl-carrier protein] → NAD+ + Cis-octadec-11-enoyl-[acyl-carrier protein] (n-C18:1) | cytosol | 1.3.1.9 | - | -
Acyl-[acyl-carrier-protein] synthetase  (n-C14:1) | Acyl carrier protein + ATP + Tetradecenoate (n-C14:1) → AMP + Diphosphate + Cis-tetradec-7-enoyl-[acyl-carrier protein] (n-C14:1) | cytosol | 6.2.1.20 | - | -
Acyl-[acyl-carrier-protein] synthetase  (n-C18:0) | Acyl carrier protein + ATP + Octadecanoate (n-C18:0) → AMP + Octadecanoyl-ACP (n-C18:0ACP) + Diphosphate | cytosol | 6.2.1.20 | - | -
Acyl-[acyl-carrier-protein] synthetase  (n-C12:0) | Acyl carrier protein + ATP + Dodecanoate (n-C12:0) → AMP + Dodecanoyl-ACP (n-C12:0ACP) + Diphosphate | cytosol | 6.2.1. | - | -
3-oxoacyl-[acyl-carrier-protein] synthase (n-C14:0) | Dodecanoyl-ACP (n-C12:0ACP) + H+ + Malonyl-[acyl-carrier protein] → 3-Oxotetradecanoyl-[acyl-carrier protein] + Acyl carrier protein + CO2 | cytosol | 2.3.1.86 | WP_028894026.1 or WP_028895018.1 | -
3-oxoacyl-[acyl-carrier-protein] reductase (n-C14:0) | 3-Oxotetradecanoyl-[acyl-carrier protein] + H+ + NADPH ⇌ (R)-3-Hydroxytetradecanoyl-[acyl-carrier protein] + NADP+ | cytosol | 2.3.1.86 | WP_028894619.1 or WP_028894969.1 or WP_028895140.1 or WP_038002313.1 | -
3-hydroxyacyl-[acyl-carrier-protein] dehydratase (n-C14:0) | (R)-3-Hydroxytetradecanoyl-[acyl-carrier protein] → H2O + Trans-Tetradec-2-enoyl-[acyl-carrier protein] | cytosol | 4.2.1.59 | WP_038002284.1 | -
Enoyl-[acyl-carrier-protein] reductase (NADH) (n-C14:0) | H+ + NADH + Trans-Tetradec-2-enoyl-[acyl-carrier protein] → Myristoyl-ACP (n-C14:0ACP) + NAD+ | cytosol | 2.3.1.- | - | -
3-oxoacyl-[acyl-carrier-protein] synthase (n-C16:0) | H+ + Malonyl-[acyl-carrier protein] + Myristoyl-ACP (n-C14:0ACP) → 3-Oxohexadecanoyl-[acyl-carrier protein] + Acyl carrier protein + CO2 | cytosol | 2.3.1.86 | WP_028894026.1 or WP_028895018.1 | -
3-oxoacyl-[acyl-carrier-protein] reductase (n-C16:0) | 3-Oxohexadecanoyl-[acyl-carrier protein] + H+ + NADPH ⇌ R-3-hydroxypalmitoyl-[acyl-carrier protein] + NADP+ | cytosol | 2.3.1.86 | WP_028894619.1 or WP_028894969.1 or WP_028895140.1 or WP_038002313.1 | -
3-hydroxyacyl-[acyl-carrier-protein] dehydratase (n-C16:0) | R-3-hydroxypalmitoyl-[acyl-carrier protein] → H2O + Trans-Hexadec-2-enoyl-[acyl-carrier protein] | cytosol | 4.2.1.59 | WP_038002284.1 | -
Enoyl-[acyl-carrier-protein] reductase (NADPH) (n-C16:0) | H+ + NADPH + Trans-Hexadec-2-enoyl-[acyl-carrier protein] → NADP+ + Palmitoyl-ACP (n-C16:0ACP) | cytosol | 1.3.1.10 | - | -
3-oxoacyl-[acyl-carrier-protein] synthase (n-C18:0) | H+ + Malonyl-[acyl-carrier protein] + Palmitoyl-ACP (n-C16:0ACP) → 3-Oxooctadecanoyl-[acyl-carrier protein] + Acyl carrier protein + CO2 | cytosol | 2.3.1.41 | WP_028894026.1 or WP_028895018.1 | -
3-oxoacyl-[acyl-carrier-protein] reductase (n-C18:0) | 3-Oxooctadecanoyl-[acyl-carrier protein] + H+ + NADPH ⇌ (R)-3-Hydroxyoctadecanoyl-[acyl-carrier protein] + NADP+ | cytosol | 1.1.1.100 | WP_028894619.1 or WP_028894969.1 or WP_028895140.1 or WP_038002313.1 | -
3-hydroxyacyl-[acyl-carrier-protein] dehydratase (n-C18:0) | (R)-3-Hydroxyoctadecanoyl-[acyl-carrier protein] → H2O + Trans-octadec-2-enoyl-[acyl-carrier protein] | cytosol | 4.2.1.61 | WP_038002284.1 | -
Enoyl-[acyl-carrier-protein] reductase (NADH) (n-C18:0) | H+ + NADH + Trans-octadec-2-enoyl-[acyl-carrier protein] → NAD+ + Octadecanoyl-ACP (n-C18:0ACP) | cytosol | 1.3.1.9 | - | -
Acyl-[acyl-carrier-protein] synthetase  (n-C10:0) | Acyl carrier protein + ATP + Decanoate (n-C10:0) → AMP + Decanoyl-ACP (n-C10:0ACP) + Diphosphate | cytosol | 6.2.1.20 | - | -
3-oxoacyl-[acyl-carrier-protein] synthase (n-C12:0) | Decanoyl-ACP (n-C10:0ACP) + H+ + Malonyl-[acyl-carrier protein] → 3-Oxododecanoyl-[acyl-carrier protein] + Acyl carrier protein + CO2 | cytosol | 2.3.1.86 | WP_028894026.1 or WP_028895018.1 | -
3-oxoacyl-[acyl-carrier-protein] reductase (n-C12:0) | 3-Oxododecanoyl-[acyl-carrier protein] + H+ + NADPH ⇌ (R)-3-Hydroxydodecanoyl-[acyl-carrier protein] + NADP+ | cytosol | 2.3.1.86 | WP_028894619.1 or WP_028894969.1 or WP_028895140.1 or WP_038002313.1 | -
3-hydroxyacyl-[acyl-carrier-protein] dehydratase (n-C12:0) | (R)-3-Hydroxydodecanoyl-[acyl-carrier protein] → H2O + Trans-Dodec-2-enoyl-[acyl-carrier protein] | cytosol | 4.2.1.59 | WP_038002284.1 | -
Enoyl-[acyl-carrier-protein] reductase (NADH) (n-C12:0) | H+ + NADH + Trans-Dodec-2-enoyl-[acyl-carrier protein] → Dodecanoyl-ACP (n-C12:0ACP) + NAD+ | cytosol | 2.3.1.- | - | -
Acyl-[acyl-carrier-protein] synthetase  (n-C8:0) | Acyl carrier protein + ATP + Octanoate (n-C8:0) → AMP + Octanoyl-ACP (n-C8:0ACP) + Diphosphate | cytosol | 6.2.1. | - | -
D-alanine-D-alanine ligase (reversible) | 2 D-Alanine + ATP ⇌ ADP + D-Alanyl-D-alanine + H+ + Phosphate | cytosol | 6.3.2.4 | WP_028894263.1 | -
UDP-N-acetylmuramoyl-L-alanyl-D-glutamyl-meso-2,6-diaminopimeloyl-D-alanyl-D-alanine synthetase | D-Alanyl-D-alanine + ATP + UDP-N-acetylmuramoyl-L-alanyl-D-gamma-glutamyl-meso-2,6-diaminopimelate → ADP + H+ + Phosphate + UDP-N-acetylmuramoyl-L-alanyl-D-glutamyl-meso-2,6-diaminopimeloyl-D-alanyl-D-alanine | cytosol | 6.3.2.10 | WP_028894256.1 | -
Phospho-N-acetylmuramoyl-pentapeptide-transferase (meso-2,6-diaminopimelate) | Undecaprenyl phosphate + UDP-N-acetylmuramoyl-L-alanyl-D-glutamyl-meso-2,6-diaminopimeloyl-D-alanyl-D-alanine → Undecaprenyl-diphospho-N-acetylmuramoyl-L-alanyl-D-glutamyl-meso-2,6-diaminopimeloyl-D-alanyl-D-alanine + UMP | cytosol | 2.7.8.13 | WP_028894257.1 | -
UDP-N-acetylglucosamine-N-acetylmuramyl-(pentapeptide)pyrophosphoryl-undecaprenol N-acetylglucosamine transferase | UDP-N-acetyl-D-glucosamine + Undecaprenyl-diphospho-N-acetylmuramoyl-L-alanyl-D-glutamyl-meso-2,6-diaminopimeloyl-D-alanyl-D-alanine → H+ + Undecaprenyl-diphospho-N-acetylmuramoyl-(N-acetylglucosamine)-L-ala-D-glu-meso-2,6-diaminopimeloyl-D-ala-D-ala + UDP | cytosol | 2.4.1.227 | WP_028894260.1 | -
Ethanolamine ammonia-lyase | Ethanolamine → Acetaldehyde + Ammonium | cytosol | 4.3.1.7 | - | -
Fatty-acid-CoA ligase (decanoate transport via vectoral Co-A coupling) | ATP [cytosol] + CoA [cytosol] + Decanoate (n-C10:0) [periplasm] + H+ [periplasm] → AMP [cytosol] + Decanoyl-CoA (n-C10:0CoA) [cytosol] + H+ [cytosol] + Diphosphate [cytosol] | several | - | WP_028893757.1 or WP_028893875.1 | -
Fatty-acid-CoA thioesterase (decanoate) | Decanoyl-CoA (n-C10:0CoA) + H2O → CoA + Decanoate (n-C10:0) + H+ | cytosol | 3.1.2.2 | - | -
Fatty-acid-CoA ligase (dodecanoate transport via vectoral Co-A coupling) | ATP [cytosol] + CoA [cytosol] + Dodecanoate (n-C12:0) [periplasm] + H+ [periplasm] → AMP [cytosol] + Dodecanoyl-CoA (n-C12:0CoA) [cytosol] + H+ [cytosol] + Diphosphate [cytosol] | several | - | WP_028893757.1 or WP_028893875.1 | -
Fatty-acid-CoA ligase (tetradecanoate transport via vectoral Co-A coupling) | ATP [cytosol] + CoA [cytosol] + H+ [periplasm] + Tetradecanoate (n-C14:0) [periplasm] → AMP [cytosol] + H+ [cytosol] + Diphosphate [cytosol] + Tetradecanoyl-CoA (n-C14:0CoA) [cytosol] | several | - | WP_028893757.1 or WP_028893875.1 | -
Fatty-acid-CoA ligase (tetradecenoate transport via vectoral Co-A coupling) | ATP [cytosol] + CoA [cytosol] + H+ [periplasm] + Tetradecenoate (n-C14:1) [periplasm] → AMP [cytosol] + H+ [cytosol] + Diphosphate [cytosol] + Tetradecenoyl-CoA (n-C14:1CoA) [cytosol] | several | - | WP_028893757.1 or WP_028893875.1 | -
Fatty-acid-CoA thioesterase (tetradecenoate) | H2O + Tetradecenoyl-CoA (n-C14:1CoA) → CoA + H+ + Tetradecenoate (n-C14:1) | cytosol | - | - | -
Fatty-acid-CoA ligase (hexadecanoate transport via vectoral Co-A coupling) | ATP [cytosol] + CoA [cytosol] + H+ [periplasm] + Hexadecanoate (n-C16:0) [periplasm] → AMP [cytosol] + H+ [cytosol] + Palmitoyl-CoA (n-C16:0CoA) [cytosol] + Diphosphate [cytosol] | several | - | WP_028893757.1 or WP_028893875.1 | -
Fatty-acid-CoA ligase (hexadecenoate transport via vectoral Co-A coupling) | ATP [cytosol] + CoA [cytosol] + H+ [periplasm] + Hexadecenoate (n-C16:1) [periplasm] → AMP [cytosol] + H+ [cytosol] + Hexadecenoyl-CoA (n-C16:1CoA) [cytosol] + Diphosphate [cytosol] | several | - | WP_028893757.1 or WP_028893875.1 | -
Fatty-acid-CoA ligase (octadecanoate transport via vectoral Co-A coupling) | ATP [cytosol] + CoA [cytosol] + H+ [periplasm] + Octadecanoate (n-C18:0) [periplasm] → AMP [cytosol] + H+ [cytosol] + Diphosphate [cytosol] + Stearoyl-CoA (n-C18:0CoA) [cytosol] | several | - | WP_028893757.1 or WP_028893875.1 | -
Fatty-acid-CoA ligase (octadecenoate transport via vectoral Co-A coupling) | ATP [cytosol] + CoA [cytosol] + H+ [periplasm] + Octadecenoate (n-C18:1) [periplasm] → AMP [cytosol] + H+ [cytosol] + Octadecenoyl-CoA (n-C18:1CoA) [cytosol] + Diphosphate [cytosol] | several | - | WP_028893757.1 or WP_028893875.1 | -
Fatty-acid-CoA ligase (hexanoate transport via vectoral Co-A coupling) | ATP [cytosol] + CoA [cytosol] + H+ [periplasm] + Hexanoate (n-C6:0) [periplasm] → AMP [cytosol] + H+ [cytosol] + Hexanoyl-CoA (n-C6:0CoA) [cytosol] + Diphosphate [cytosol] | several | - | WP_028893757.1 or WP_028893875.1 | -
Fatty-acid-CoA ligase (octanoate transport via vectoral Co-A coupling) | ATP [cytosol] + CoA [cytosol] + H+ [periplasm] + Octanoate (n-C8:0) [periplasm] → AMP [cytosol] + H+ [cytosol] + Octanoyl-CoA (n-C8:0CoA) [cytosol] + Diphosphate [cytosol] | several | - | WP_028893757.1 or WP_028893875.1 | -
Fatty-acid-CoA thioesterase (octanoate) | H2O + Octanoyl-CoA (n-C8:0CoA) → CoA + H+ + Octanoate (n-C8:0) | cytosol | - | - | -
Glucosamine-1-phosphate N-acetyltransferase | Acetyl-CoA + D-Glucosamine 1-phosphate → N-Acetyl-D-glucosamine 1-phosphate + CoA + H+ | cytosol | 2.3.1.157 | WP_028895288.1 | -
UDP-N-acetylglucosamine diphosphorylase | N-Acetyl-D-glucosamine 1-phosphate + H+ + UTP → Diphosphate + UDP-N-acetyl-D-glucosamine | cytosol | 2.7.7.23 | WP_028895288.1 or WP_051409137.1 | -
UDP-N-acetylglucosamine 1-carboxyvinyltransferase | Phosphoenolpyruvate + UDP-N-acetyl-D-glucosamine → Phosphate + UDP-N-acetyl-3-O-(1-carboxyvinyl)-D-glucosamine | cytosol | 2.5.1.7 | WP_028895910.1 | -
UDP-N-acetylenolpyruvoylglucosamine reductase | H+ + NADPH + UDP-N-acetyl-3-O-(1-carboxyvinyl)-D-glucosamine → NADP+ + UDP-N-acetylmuramate | cytosol | 1.3.1.98 | WP_028894262.1 | -
UDP-N-acetylmuramoyl-L-alanine synthetase | L-Alanine + ATP + UDP-N-acetylmuramate → ADP + H+ + Phosphate + UDP-N-acetylmuramoyl-L-alanine | cytosol | 6.3.2.8 | WP_028894261.1 or WP_084219010.1 | -
UDP-N-acetylmuramoyl-L-alanyl-D-glutamate synthetase | ATP + D-Glutamate + UDP-N-acetylmuramoyl-L-alanine → ADP + H+ + Phosphate + UDP-N-acetylmuramoyl-L-alanyl-D-glutamate | cytosol | 6.3.2.9 | WP_028894258.1 | -
UDP-N-acetylmuramoyl-L-alanyl-D-glutamyl-meso-2,6-diaminopimelate synthetase | Meso-2,6-Diaminoheptanedioate + ATP + UDP-N-acetylmuramoyl-L-alanyl-D-glutamate → ADP + H+ + Phosphate + UDP-N-acetylmuramoyl-L-alanyl-D-gamma-glutamyl-meso-2,6-diaminopimelate | cytosol | 6.3.2.13 | WP_028894255.1 | -
Alpha-D-glucose cytidylyltransferase | CTP + D-Glucose 1-phosphate + H+ ⇌ Diphosphate + CDP-glucose | cytosol | 2.7.7.33 | - | -
CDP glucose 4 6 dehydratase | CDP-glucose → H2O + CDP-4-dehydro-6-deoxy-D-glucose | cytosol | 4.2.1.45 | - | -
CDP 4 dehydro 6 deoxyglucose reductase | H+ + NADH + CDP-4-dehydro-6-deoxy-D-glucose → H2O + NAD+ + CDP-4-dehydro-3-6-dideoxy-D-glucose | cytosol | - | - | -
CDP abequose synthase | H+ + NADH + CDP-4-dehydro-3-6-dideoxy-D-glucose → NAD+ + CDP-abequose | cytosol | - | - | -
Abequosyl transferase | CDP-abequose + Undecaprenyl diphosphate galactose-rhamnose-mannose → CDP + H+ + Undecaprenyl diphosphate galactose-rhamnose-mannose-abequose | cytosol | - | - | -
O-antigen Acetyl-Transferase | Acetyl-CoA + Undecaprenyl diphosphate galactose-rhamnose-mannose-abequose → CoA + Undecaprenyl diphosphate galactose-rhamnose-mannose-abequose-acetyl | cytosol | - | - | -
Glucose-1-phosphate thymidylyltransferase | DTTP + D-Glucose 1-phosphate + H+ → DTDPglucose + Diphosphate | cytosol | 2.7.7.24 | WP_028894775.1 or WP_028894778.1 | -
DTDPglucose 4,6-dehydratase | DTDPglucose → DTDP-4-dehydro-6-deoxy-D-glucose + H2O | cytosol | 4.2.1.46 | WP_028893297.1 or WP_028893505.1 or WP_028894970.1 or WP_028895302.1 | -
DTDP-4-dehydrorhamnose 3,5-epimerase | DTDP-4-dehydro-6-deoxy-D-glucose → DTDP-4-dehydro-6-deoxy-L-mannose | cytosol | 5.1.3.13 | WP_028895301.1 | -
UTP-glucose-1-phosphate uridylyltransferase (irreversible) | D-Glucose 1-phosphate + H+ + UTP → Diphosphate + UDPglucose | cytosol | 2.7.7.9 | - | -
UDPglucose 6-dehydrogenase | H2O + 2 NAD+ + UDPglucose → 3 H+ + 2 NADH + UDP-D-glucuronate | cytosol | 1.1.1.22 | WP_028894785.1 | -
Glutamine-fructose-6-phosphate transaminase | D-Fructose 6-phosphate + L-Glutamine → D-Glucosamine 6-phosphate + L-Glutamate | cytosol | 2.6.1.16 | WP_028895289.1 | -
Phosphoglucosamine mutase | D-Glucosamine 1-phosphate ⇌ D-Glucosamine 6-phosphate | cytosol | 5.4.2.10 | WP_028893244.1 or WP_028893886.1 | -
Glutamate racemase | D-Glutamate ⇌ L-Glutamate | cytosol | 5.1.1.3 | WP_028894083.1 | -
Murein D,D-carboxypeptidase (murein5px4p) (periplasm) | H2O + Two disacharide linked murein units, pentapeptide crosslinked tetrapeptide (A2pm->D-ala) (middle of chain) → D-Alanine + Two disacharide linked murein units, tetrapeptide corsslinked tetrapeptide (A2pm->D-ala) (middle of chain) | extracellular space | 3.4.16.4 | WP_051409094.1 | -
Murein D,D-carboxypeptidase (murein5px4px4p) (periplasm) | H2O + Three disacharide linked murein units (pentapeptide crosslinked tetrapeptide (A2pm->D-ala) tetrapeptide corsslinked tetrapeptide (A2pm->D-ala)) (middle of chain) → D-Alanine + Three disacharide linked murein units (tetrapeptide crosslinked tetrapeptide (A2pm->D-ala) & tetrapeptide corsslinked tetrapeptide (A2pm->D-ala)) (middle of chain) | extracellular space | 3.4.16.4 | WP_051409094.1 | -
Murein D,D-carboxypeptidase (murein5p5p) (periplasm) | H2O + Two linked disacharide pentapeptide murein units (uncrosslinked, middle of chain) → D-Alanine + Two linked disacharide pentapeptide and tetrapeptide murein units (uncrosslinked, middle of chain) | extracellular space | 3.4.16.4 | WP_051409094.1 | -
Murein D,D-carboxypeptidase (murein5p4p) (periplasm) | H2O + Two linked disacharide pentapeptide and tetrapeptide murein units (uncrosslinked, middle of chain) → D-Alanine + Two linked disacharide tetrapeptide murein units (uncrosslinked, middle of chain) | extracellular space | 3.4.16.4 | WP_051409094.1 | -
Murein D,D-carboxypeptidase (murein5p3p) (periplasm) | H2O + Two linked disacharide pentapeptide and tripeptide murein units (uncrosslinked, middle of chain) → D-Alanine + Two linked disacharide tetrapeptide and tripeptide murein units (uncrosslinked, middle of chain) | extracellular space | 3.4.16.4 | WP_051409094.1 | -
Myo-inositol 1-phosphatase | H2O + 1D-myo-Inositol 1-phosphate → Myo-Inositol + Phosphate | cytosol | 3.1.3.25 | - | -
Undecaprenyl-diphosphatase | H2O + Undecaprenyl diphosphate → H+ + Phosphate + Undecaprenyl phosphate | cytosol | - | WP_028894562.1 | -
Undecaprenol-phosphate galactosephosphotransferase | 2 H+ + Undecaprenyl phosphate + UDPgalactose → UMP + Undecaprenyl diphosphate galactose | cytosol | - | - | -
Rhamnosyl transferase | DTDP-L-rhamnose + Undecaprenyl diphosphate galactose → DTDP + H+ + Undecaprenyl diphosphate galactose-rhamnose | cytosol | - | - | -
Mannosyl transferase | GDP-D-mannose + Undecaprenyl diphosphate galactose-rhamnose → GDP + H+ + Undecaprenyl diphosphate galactose-rhamnose-mannose | cytosol | - | - | -
Undecaprenyl phosphate 4-amino-4-deoxy L-arabinose synthase | Undecaprenyl phosphate + Uridine 5''-diphospho-{beta}-4-deoxy-4-amino-L-arabinose → Undecaprenyl phosphate-4-amino-4-deoxy-L-arabinose + UDP | cytosol | - | WP_084218806.1 | -
GDP-mannose phyrophosphatase | GDP-D-mannose + H2O → GMP + 2 H+ + D-Mannose 1-phosphate | cytosol | 3.6.1.21 | - | -
Mannose-1-phosphate guanylyltransferase (GDP) | GDP + H+ + D-Mannose 1-phosphate → GDP-D-mannose + Phosphate | cytosol | 2.7.7.22 | WP_051408880.1 or WP_084218948.1 | -